# Protein homeostasis > autophagy > phagophore expansion > membrane shuttling

Organism: Saccharum spontaneum
Source: MapMan bin assignment (PLAZA 5.0)

Protein homeostasis > autophagy > phagophore expansion > membrane shuttling > ATG9-2-18 membrane-recruiting complex (32):
- Sspon.07G0023840-3D
- Sspon.03G0027450-2C
- Sspon.03G0021660-3C
- Sspon.07G0023840-1B
- Sspon.04G0031100-1C
- Sspon.03G0027450-1B
- Sspon.07G0025820-2C
- Sspon.07G0025820-1B
- Sspon.01G0006600-2B
- Sspon.08G0010190-3D
- Sspon.01G0006600-3C
- Sspon.03G0021660-1A
- Sspon.01G0021350-2B
- Sspon.01G0006600-1P
- Sspon.07G0023840-2C
- Sspon.03G0004490-2C
- Sspon.03G0021660-2B
- Sspon.08G0010190-1A
- Sspon.08G0010190-1T
- Sspon.03G0004490-1A
- Sspon.01G0021350-1A
- Sspon.01G0006600-1A
- Sspon.03G0004490-3D
- Sspon.08G0010190-1P
- Sspon.01G0006600-2P
- Sspon.02G0001300-1A
- Sspon.01G0006600-1T
- Sspon.08G0029590-1D
- Sspon.03G0021660-4D
- Sspon.07G0025820-3D
- Sspon.08G0010190-2B
- Sspon.04G0031100-2D

Protein homeostasis > autophagy > phagophore expansion > membrane shuttling > ATG9-transport factor (ATG27) (4):
Sspon.01G0014670-1A Sspon.01G0014670-2B Sspon.01G0014670-3C Sspon.01G0014670-4D

Identifier: 19.3.3.5
Parent bin: Protein homeostasis > autophagy > phagophore expansion
Child terms with annotated genes: Protein homeostasis > autophagy > phagophore expansion > membrane shuttling > ATG9-2-18 membrane-recruiting complex (32); Protein homeostasis > autophagy > phagophore expansion > membrane shuttling > ATG9-transport factor (ATG27) (4)
